Photosynthesis > calvin cycle > ribulose-1,5-bisphosphat carboxylase/oxygenase (RuBisCo) activity
Salvia bowleyana, MapMan bin assignment (PLAZA 5.0)

Identifier: 1.2.1
Parent bin: Photosynthesis > calvin cycle
Child terms with annotated genes: Photosynthesis > calvin cycle > ribulose-1,5-bisphosphat carboxylase/oxygenase (RuBisCo) activity > RuBisCo heterodimer (3); Photosynthesis > calvin cycle > ribulose-1,5-bisphosphat carboxylase/oxygenase (RuBisCo) activity > RuBisCo assembly (12); Photosynthesis > calvin cycle > ribulose-1,5-bisphosphat carboxylase/oxygenase (RuBisCo) activity > RuBisCo regulation (6)

Photosynthesis > calvin cycle > ribulose-1,5-bisphosphat carboxylase/oxygenase (RuBisCo) activity > RuBisCo heterodimer (3):
- SalBow5G3230
- SalBow5G5241
- SalBow5G0027

Photosynthesis > calvin cycle > ribulose-1,5-bisphosphat carboxylase/oxygenase (RuBisCo) activity > RuBisCo assembly (12):
SalBow5G2779, SalBow8G3362, SalBow1G5494, SalBow8G3595, SalBow3G0580, SalBow3G0279, SalBow7G3713, SalBow8G1921, SalBow3G3408, SalBow6G3376, SalBow6G2263, SalBow6G5214

Photosynthesis > calvin cycle > ribulose-1,5-bisphosphat carboxylase/oxygenase (RuBisCo) activity > RuBisCo regulation (6):
SalBow5G0962, SalBow5G1262, SalBow5G1929, SalBow6G0690, SalBow6G2267, SalBow6G4264
